# Protein biosynthesis > aminoacyl-tRNA synthetase activities > glutamyl-tRNA-dependent amidotransferase complex > component GatA

Organism: Trochodendron aralioides
Source: MapMan bin assignment (PLAZA 5.0)

Genes assigned to this bin (1):
- TAR629G1684

Identifier: 17.2.8.1
Parent bin: Protein biosynthesis > aminoacyl-tRNA synthetase activities > glutamyl-tRNA-dependent amidotransferase complex
